Organism: Manihot esculenta
Source: MapMan bin assignment (MapMan store resource 540)

Genes assigned to this bin (1):
- LOC110614404 (homeobox protein LUMINIDEPENDENS)

MapMan bin: Plant reproduction > flowering > autonomous floral-promotion pathway > flowering time factor (LD)
Identifier: 28.1.2.6
Parent bin: Plant reproduction > flowering > autonomous floral-promotion pathway
